# alpha-Linolenic acid metabolism - Aeoliella mucimassa
KEGG pathway amuc00592
Organism: Aeoliella mucimassa (Prokaryotes > Bacteria > Planctomycetota > Aeoliella)
Genes are placed on KEGG's reference pathway by orthology. The organism may not use every step.
Only part of this genome's gene assignments is listed here.
Class: Metabolism > Lipid metabolism

## Reactions
- 3-Oxo-OPC8-CoA => OPC6-CoA. OPC6-CoA + Acetyl-CoA <=> CoA + 3-Oxo-OPC8-CoA (R07891, EC 2.3.1.16). Catalysed by acetyl-CoA acyltransferase: fadA (Pan181_50100).
- 3-Oxo-OPC6-CoA => OPC4-CoA. OPC4-CoA + Acetyl-CoA <=> CoA + 3-Oxo-OPC6-CoA (R07895, EC 2.3.1.16). Catalysed by acetyl-CoA acyltransferase: fadA.
- 3-Oxo-OPC4-CoA => (+)-7-Isojasmonic acid CoA. (+)-7-Isojasmonic acid CoA + Acetyl-CoA <=> CoA + 3-Oxo-OPC4-CoA (R07899, EC 2.3.1.16). Catalysed by acetyl-CoA acyltransferase: fadA.
